Vitamin B6 metabolism - Ciconia boyciana (Oriental stork)
KEGG pathway cboy00750
Organism: Ciconia boyciana (Oriental stork) (Eukaryotes > Animals > Birds > other Neoaves)
Projected from a reference pathway through KEGG orthologs, so not all of it need apply to this organism.
Only part of this genome's gene assignments is listed here.
Class: Metabolism > Metabolism of cofactors and vitamins

Reactions
  2-Oxo-3-hydroxy-4-phosphobutanoate <=> O-Phospho-4-hydroxy-L-threonine. O-Phospho-4-hydroxy-L-threonine + 2-Oxoglutarate <=> 2-Oxo-3-hydroxy-4-phosphobutanoate + L-Glutamate (R05085, EC 2.6.1.52). Catalysed by phosphoserine aminotransferase: PSAT1 (140650591).
  Pyridoxine phosphate => Pyridoxal phosphate. Pyridoxine phosphate + Oxygen <=> Hydrogen peroxide + Pyridoxal phosphate (R00278, EC 1.4.3.5). Catalysed by pyridoxamine 5'-phosphate oxidase: PNPO (140662358).
  Pyridoxal => Pyridoxal phosphate. ATP + Pyridoxal <=> ADP + Pyridoxal phosphate (R00174, EC 2.7.1.35). Catalysed by pyridoxine kinase: PDXK (140644542).
  Pyridoxal phosphate => Pyridoxal. Pyridoxal phosphate + H2O <=> Pyridoxal + Orthophosphate (R00173, EC 3.1.3.74). Catalysed by pyridoxal phosphatase: PDXP (140644602); pyridoxal phosphate phosphatase PHOSPHO2: PHOSPHO2 (140657804).
  Pyridoxal => 4-Pyridoxate. Pyridoxal + Oxygen + H2O <=> 4-Pyridoxate + Hydrogen peroxide (R01709, EC 1.2.3.1). Catalysed by aldehyde oxidase: AOX1 (140657295).
  Pyridoxine <=> Pyridoxal. Pyridoxine + Oxygen <=> Pyridoxal + Hydrogen peroxide (R01711, EC 1.4.3.5). Catalysed by pyridoxamine 5'-phosphate oxidase: PNPO.
  Pyridoxine => Pyridoxine phosphate. ATP + Pyridoxine <=> ADP + Pyridoxine phosphate (R01909, EC 2.7.1.35). Catalysed by pyridoxine kinase: PDXK.
  Pyridoxine phosphate => Pyridoxine. Pyridoxine + Orthophosphate <=> Pyridoxine phosphate + H2O (R01911, EC 3.1.3.74). Catalysed by pyridoxal phosphatase: PDXP; pyridoxal phosphate phosphatase PHOSPHO2: PHOSPHO2.
  Pyridoxamine phosphate => Pyridoxal phosphate. Pyridoxamine phosphate + H2O + Oxygen <=> Pyridoxal phosphate + Ammonia + Hydrogen peroxide (R00277, EC 1.4.3.5). Catalysed by pyridoxamine 5'-phosphate oxidase: PNPO.
  Pyridoxamine <=> Pyridoxal. Pyridoxamine + H2O + Oxygen <=> Pyridoxal + Ammonia + Hydrogen peroxide (R01710, EC 1.4.3.5). Catalysed by pyridoxamine 5'-phosphate oxidase: PNPO.
  Pyridoxamine => Pyridoxamine phosphate. ATP + Pyridoxamine <=> ADP + Pyridoxamine phosphate (R02493, EC 2.7.1.35). Catalysed by pyridoxine kinase: PDXK.
  Pyridoxamine phosphate => Pyridoxamine. Pyridoxamine + Orthophosphate <=> Pyridoxamine phosphate + H2O (R02494, EC 3.1.3.74). Catalysed by pyridoxal phosphatase: PDXP; pyridoxal phosphate phosphatase PHOSPHO2: PHOSPHO2.
